Glycosaminoglycan biosynthesis - keratan sulfate - Poecilia latipinna (sailfin molly)
KEGG pathway plai00533
Organism: Poecilia latipinna (sailfin molly) (Eukaryotes > Animals > Fishes > other Teleostei)
Derived from the reference map by orthology, which does not show that the pathway is active here.
Class: Metabolism > Glycan biosynthesis and metabolism

Genes:
* fut8 (106957939): alpha-(1,6)-fucosyltransferase [K00717; EC 2.4.1.68]
* 106963015: alpha-(1,6)-fucosyltransferase-like [K00717; EC 2.4.1.68]
* 106949031: N-acetyllactosaminide beta-1,3-N-acetylglucosaminyltransferase 2-like [K00741; EC 2.4.1.149]
* 106951714: N-acetyllactosaminide beta-1,3-N-acetylglucosaminyltransferase 2-like [K00741; EC 2.4.1.149]
* 106952405: N-acetyllactosaminide beta-1,3-N-acetylglucosaminyltransferase 2-like [K00741; EC 2.4.1.149]
* b3gnt2b (106955557): N-acetyllactosaminide beta-1,3-N-acetylglucosaminyltransferase 2-like [K00741; EC 2.4.1.149]
* 106941301: CMP-N-acetylneuraminate-beta-galactosamide- alpha-2,3-sialyltransferase 1-like isoform X1 [K00780; EC 2.4.3.2, 2.4.3.4]
* 106960745: CMP-N-acetylneuraminate-beta-galactosamide- alpha-2,3-sialyltransferase 1-like [K00780; EC 2.4.3.2, 2.4.3.4]
* st3gal3b (106958289): CMP-N-acetylneuraminate-beta-1,4-galactoside alpha-2,3-sialyltransferase-like isoform X1 [K00781; EC 2.4.3.6]
* chst1 (106953112): carbohydrate sulfotransferase 1 [K01022; EC 2.8.2.21]
* 106962157: carbohydrate sulfotransferase 1-like [K01022; EC 2.8.2.21]
* st3gal2 (106946284): CMP-N-acetylneuraminate-beta-galactosamide- alpha-2,3-sialyltransferase 2 [K03368; EC 2.4.3.2, 2.4.3.4]
* 106957917: carbohydrate sulfotransferase 2-like [K04745; EC 2.8.2.-]
* 106962288: carbohydrate sulfotransferase 2-like [K04745; EC 2.8.2.-]
* 106940656: beta-1,4-galactosyltransferase 1-like [K07966; EC 2.4.1.22, 2.4.1.90, 2.4.1.38, 2.4.1.-]
* 106940657: beta-1,4-galactosyltransferase 1-like [K07966; EC 2.4.1.22, 2.4.1.90, 2.4.1.38, 2.4.1.-]
* 106944964: beta-1,4-galactosyltransferase 1-like [K07966; EC 2.4.1.22, 2.4.1.90, 2.4.1.38, 2.4.1.-]
* b4galt1l (106958577): beta-1,4-galactosyltransferase 1 [K07966; EC 2.4.1.22, 2.4.1.90, 2.4.1.38, 2.4.1.-]
* b4galt3 (106959659): beta-1,4-galactosyltransferase 3-like [K07968; EC 2.4.1.90, 2.4.1.38, 2.4.1.-]
* 106964729: beta-1,4-galactosyltransferase 3-like [K07968; EC 2.4.1.90, 2.4.1.38, 2.4.1.-]
* b4galt4 (106959946): beta-1,4-galactosyltransferase 4 [K07969; EC 2.4.1.90, 2.4.1.275, 2.4.1.-]
* b3gnt7l (106937530): UDP-GlcNAc:betaGal beta-1,3-N-acetylglucosaminyltransferase 7-like [K09664; EC 2.4.1.-]
* b3gnt7 (106958624): UDP-GlcNAc:betaGal beta-1,3-N-acetylglucosaminyltransferase 7 [K09664; EC 2.4.1.-]
* 106963030: UDP-GlcNAc:betaGal beta-1,3-N-acetylglucosaminyltransferase 7-like [K09664; EC 2.4.1.-]
* 106940268: carbohydrate sulfotransferase 5-like [K09671; EC 2.8.2.-]
* 106940269: carbohydrate sulfotransferase 6-like [K09671; EC 2.8.2.-]
* 106940270: carbohydrate sulfotransferase 6-like [K09671; EC 2.8.2.-]
* 106940271: carbohydrate sulfotransferase 6-like [K09671; EC 2.8.2.-]
* 106941382: carbohydrate sulfotransferase 6-like [K09671; EC 2.8.2.-]
